Organism: Desulfomarina profundi. Proteins placed by automatic annotation (unreviewed entries).

Sub-pathway: L-homocysteine from S-adenosyl-L-homocysteine
Step 1 of 1: adenosylhomocysteinase (EC 3.13.2.1). Genes: ahcY (DGMP_00450, A0A8D5FD54)
  S-adenosyl-L-homocysteine + H2O = L-homocysteine + adenosine [RHEA:21708]

Pathway: L-homocysteine biosynthesis (amino-acid biosynthesis) in Desulfomarina profundi.
